Organism: Amycolatopsis sacchari. Proteins placed by automatic annotation (unreviewed entries).

Member: glucosamine-1-phosphate N-acetyltransferase (EC 2.3.1.157); UDP-N-acetylglucosamine diphosphorylase (EC 2.7.7.23). Genes: glmU (SAMN05421835_114132, A0A1I3X2T3)
  alpha-D-glucosamine 1-phosphate + acetyl-CoA = N-acetyl-alpha-D-glucosamine 1-phosphate + CoA + H(+) [RHEA:13725]
  N-acetyl-alpha-D-glucosamine 1-phosphate + UTP + H(+) = UDP-N-acetyl-alpha-D-glucosamine + diphosphate [RHEA:13509]

Pathway: LPS lipid A biosynthesis (bacterial outer membrane biogenesis) in Amycolatopsis sacchari.
